UMP biosynthesis via de novo pathway in Enteractinococcus coprophilus

Class: Pyrimidine metabolism. Proteins placed by automatic annotation (unreviewed entries).

Sub-pathway: (S)-dihydroorotate from bicarbonate
Step 1 of 3: carbamoyl-phosphate synthase (glutamine-hydrolyzing) (EC 6.3.5.5); carbamoyl-phosphate synthase (ammonia) (EC 6.3.4.16). Genes: carB (FB556_1415, A0A543AJP4)
  hydrogencarbonate + L-glutamine + 2 ATP + H2O = carbamoyl phosphate + L-glutamate + 2 ADP + phosphate + 2 H(+) [RHEA:18633]
  hydrogencarbonate + NH4(+) + 2 ATP = carbamoyl phosphate + 2 ADP + phosphate + 2 H(+) [RHEA:18029]
Step 2 of 3: aspartate carbamoyltransferase (EC 2.1.3.2). Genes: pyrB (FB556_1419, A0A543AJK2)
  carbamoyl phosphate + L-aspartate = N-carbamoyl-L-aspartate + phosphate + H(+) [RHEA:20013]
Step 3 of 3: dihydroorotase (EC 3.5.2.3). Genes: pyrC (FB556_1418, A0A543AJK0)
  (S)-dihydroorotate + H2O = N-carbamoyl-L-aspartate + H(+) [RHEA:24296]

Sub-pathway: orotate from (S)-dihydroorotate (quinone route)
Step 1 of 1: dihydroorotate dehydrogenase (quinone) (EC 1.3.5.2). Genes: pyrD (FB556_1376, A0A543AJF9)
  (S)-dihydroorotate + a quinone = orotate + a quinol [RHEA:30187]

Sub-pathway: UMP from orotate
Step 1 of 2: orotate phosphoribosyltransferase (EC 2.4.2.10). Genes: pyrE (FB556_2110, A0A543AGC7)
  orotidine 5'-phosphate + diphosphate = orotate + 5-phospho-alpha-D-ribose 1-diphosphate [RHEA:10380]
Step 2 of 2: orotidine-5'-phosphate decarboxylase (EC 4.1.1.23). Genes: pyrF (FB556_1414, A0A543AJI4)
  orotidine 5'-phosphate + H(+) = UMP + CO2 [RHEA:11596]
